A KEGG organism pathway
Organism: Kaistella flava (ex Peng et al. 2021) (Prokaryotes > Bacteria > Bacteroidota > Kaistella)
Genes are placed on KEGG's reference pathway by orthology. The organism may not use every step.
Only part of this genome's gene assignments is listed here.

## Reactions
* 3-Oxo-OPC8-CoA => OPC6-CoA. OPC6-CoA + Acetyl-CoA <=> CoA + 3-Oxo-OPC8-CoA (R07891, EC 2.3.1.16). Catalysed by acetyl-CoA acyltransferase: Q73A0000_04615.
* 3-Oxo-OPC6-CoA => OPC4-CoA. OPC4-CoA + Acetyl-CoA <=> CoA + 3-Oxo-OPC6-CoA (R07895, EC 2.3.1.16). Catalysed by acetyl-CoA acyltransferase: Q73A0000_04615.
* 3-Oxo-OPC4-CoA => (+)-7-Isojasmonic acid CoA. (+)-7-Isojasmonic acid CoA + Acetyl-CoA <=> CoA + 3-Oxo-OPC4-CoA (R07899, EC 2.3.1.16). Catalysed by acetyl-CoA acyltransferase: Q73A0000_04615.

This pathway is alpha-Linolenic acid metabolism - Kaistella flava (ex Peng et al. 2021).
KEGG pathway kfa00592
Class: Metabolism > Lipid metabolism
